EMBL GEMs Rubellimicrobium thermophilum DSM 16684: Arginine and proline metabolism
Organism: Rubellimicrobium thermophilum DSM 16684
36 reactions and 27 genes.
The model file names no subsystems; reactions are grouped by the subsystem or pathway that their identifiers have in BiGG, VMH, KEGG or MetaCyc, so a group may be only a fragment of its pathway.

reaction | equation | compartment | EC | gene rule | PMID
Acetylornithine deacetylase | N2-Acetyl-L-ornithine + H2O → Acetate + Ornithine | cytosol | 3.5.1.16 | WP_021097901.1 | -
Ornithine carbamoyltransferase | Carbamoyl phosphate + Ornithine ⇌ L-Citrulline + H+ + Phosphate | cytosol | 2.1.3.3 | WP_021096801.1 | -
Argininosuccinate synthase | L-Aspartate + ATP + L-Citrulline → AMP + N(omega)-(L-Arginino)succinate + H+ + Diphosphate | cytosol | 6.3.4.5 | WP_021098426.1 | -
Argininosuccinate lyase | N(omega)-(L-Arginino)succinate ⇌ L-Arginine + Fumarate | cytosol | 4.3.2.1 | WP_021097862.1 | -
Arginine decarboxylase | L-Arginine + H+ → Agmatine + CO2 | cytosol | 4.1.1.19 | - | -
Agmatinase | Agmatine + H2O → Putrescine + Urea | cytosol | 3.5.3.11 | WP_021097805.1 | -
Putrescine Transaminase | 2-Oxoglutarate + Putrescine → 4-Aminobutanal + L-Glutamate | cytosol | 2.6.1.82 | - | -
Aminobutyraldehyde dehydrogenase | 4-Aminobutanal + H2O + Nicotinamide adenine dinucleotide → 4-Aminobutanoate + 2 H+ + Nicotinamide adenine dinucleotide - reduced | cytosol | 1.2.1.3 | WP_021098724.1 | -
4-aminobutyrate transaminase | 4-Aminobutanoate + 2-Oxoglutarate → L-Glutamate + Succinic semialdehyde | cytosol | 2.6.1.19 | WP_021098897.1 | -
N-acetylglutamate synthase | Acetyl-CoA + L-Glutamate → N-Acetyl-L-glutamate + Coenzyme A + H+ | cytosol | 2.3.1.1 | WP_021098412.1 | -
Acetylglutamate kinase | N-Acetyl-L-glutamate + ATP → N-Acetyl-L-glutamyl 5-phosphate + ADP | cytosol | 2.7.2.8 | WP_021098555.1 | -
N-acetyl-g-glutamyl-phosphate reductase | N-Acetyl-L-glutamate 5-semialdehyde + Nicotinamide adenine dinucleotide phosphate + Phosphate ⇌ N-Acetyl-L-glutamyl 5-phosphate + H+ + Nicotinamide adenine dinucleotide phosphate - reduced | cytosol | 1.2.1.38 | - | -
Glutamate 5-kinase | ATP + L-Glutamate → ADP + L-Glutamate 5-phosphate | cytosol | 2.7.2.11 | WP_021097136.1 | -
Glutamate-5-semialdehyde dehydrogenase | L-Glutamate 5-phosphate + H+ + Nicotinamide adenine dinucleotide phosphate - reduced → L-Glutamate 5-semialdehyde + Nicotinamide adenine dinucleotide phosphate + Phosphate | cytosol | 1.2.1.41 | WP_021097135.1 | -
L-glutamate 5-semialdehyde dehydratase (spontaneous) | L-Glutamate 5-semialdehyde → 1-Pyrroline-5-carboxylate + H+ + H2O | cytosol | - | none (spontaneous) | -
Pyrroline-5-carboxylate reductase | 1-Pyrroline-5-carboxylate + 2 H+ + Nicotinamide adenine dinucleotide phosphate - reduced → Nicotinamide adenine dinucleotide phosphate + L-Proline | cytosol | 1.5.1.2 | WP_021098709.1 | -
Pyrroline-5-carboxylate reductase(nadh) | 1-Pyrroline-5-carboxylate + 2 H+ + Nicotinamide adenine dinucleotide - reduced → Nicotinamide adenine dinucleotide + L-Proline | cytosol | 1.5.99.8 | WP_021098709.1 | -
2-keto-4-methylthiobutyrate transamination | L-Glutamate + 2-keto-4-methylthiobutyrate → 2-Oxoglutarate + L-Methionine | cytosol | 2.6.1.5, 2.6.1.57 | WP_021097819.1 | -
Succinate-semialdehyde dehydrogenase (NAD) | H2O + Nicotinamide adenine dinucleotide + Succinic semialdehyde → 2 H+ + Nicotinamide adenine dinucleotide - reduced + Succinate | cytosol | 1.2.1.24 | WP_021097066.1 or WP_021098065.1 | -
Succinate-semialdehyde dehydrogenase (NADP) | H2O + Nicotinamide adenine dinucleotide phosphate + Succinic semialdehyde → 2 H+ + Nicotinamide adenine dinucleotide phosphate - reduced + Succinate | cytosol | 1.2.1.79 | WP_021098065.1 or WP_021099161.1 | -
Spermidine synthase | S-Adenosylmethioninamine + Putrescine → 5-Methylthioadenosine + H+ + Spermidine | cytosol | 2.5.1.16 | WP_021096191.1 | -
5  methylthioadenosine phosphorylase | 5-Methylthioadenosine + Phosphate → Adenine + 5-Methylthio-5-deoxy-D-ribose 1-phosphate | cytosol | 2.4.2.28 | WP_021096577.1 | -
5-methylthioribose-1-phosphate isomerase | 5-Methylthio-5-deoxy-D-ribose 1-phosphate ⇌ 5-Methylthio-5-deoxy-D-ribulose 1-phosphate | cytosol | 5.3.1.23 | WP_021098846.1 or WP_021098847.1 | -
5-Methylthio-5-deoxy-D-ribulose 1-phosphate dehydratase | 5-Methylthio-5-deoxy-D-ribulose 1-phosphate → H2O + 2,3-diketo-5-methylthio-1-phosphopentane | cytosol | 4.2.1.109 | - | -
2,3-diketo-5-methylthio-1-phosphopentane degradation reaction | H2O + O2 + 2,3-diketo-5-methylthio-1-phosphopentane → Formate + 2 H+ + Phosphate + 2-keto-4-methylthiobutyrate | cytosol | - | - | -
L Arginine pyruvate transaminase | L-Arginine + Pyruvate ⇌ L-Alanine + 2-Oxoarginine | cytosol | 2.6.1.84 | - | -
Oxoarginine decarboxylase | H+ + 2-Oxoarginine → CO2 + 4-Guanidinobutanal | cytosol | 4.1.1.75 | - | -
4 Guanidinobutanoate | H2O + Nicotinamide adenine dinucleotide + 4-Guanidinobutanal → 2 H+ + Nicotinamide adenine dinucleotide - reduced + 4 Guanidinobutanoate | cytosol | 1.2.1.54 | WP_021096438.1 | -
4-Guanidinobutanoate amidinohydrolase | H2O + 4 Guanidinobutanoate → 4-Aminobutanoate + Urea | cytosol | 3.5.3.7 | WP_021097946.1 | -
Ornithine cyclodeaminase | Ornithine → Ammonium + L-Proline | cytosol | 4.3.1.12 | WP_040645539.1 or WP_051150403.1 | -
Ornithine Decarboxylase | H+ + Ornithine → CO2 + Putrescine | cytosol | 4.1.1.17 | WP_021097280.1 | -
Adenosylmethionine decarboxylase | S-Adenosyl-L-methionine + H+ → S-Adenosylmethioninamine + CO2 | cytosol | 4.1.1.50 | - | -
Aminopeptidase (pro-gly) | H2O + L-Prolinylglycine → Glycine + L-Proline | cytosol | - | WP_021097729.1 | -
Carbamoyl-phosphate synthase (glutamine-hydrolysing) | 2 ATP + L-Glutamine + H2O + Bicarbonate → 2 ADP + Carbamoyl phosphate + L-Glutamate + 2 H+ + Phosphate | cytosol | 6.3.5.5 | WP_021096427.1 | -
5-methylthioribose kinase | 5-Methylthio-D-ribose + ATP → ADP + H+ + 5-Methylthio-5-deoxy-D-ribose 1-phosphate | cytosol | 2.7.1.100 | WP_021098847.1 | -
N-acetylornithine deacetylase | N-Acetyl-L-glutamate 5-semialdehyde + H2O → Acetate + L-Glutamate 5-semialdehyde | cytosol | - | WP_021097901.1 | -